Carbon fixation in photosynthetic organisms - Legionella waltersii
KEGG pathway lwa00710
Organism: Legionella waltersii (Prokaryotes > Bacteria > other Gammaproteobacteria > Legionella)
Projected from a reference pathway through KEGG orthologs, so not all of it need apply to this organism.
Class: Metabolism > Energy metabolism

## Reductive pentose phosphate cycle (Calvin cycle) (module M00165, partly present)
1) CO2 + D-Ribulose 1,5-bisphosphate => 3-Phospho-D-glycerate. Reaction R00024. No gene is listed for this step.
2) 3-Phospho-D-glycerate => 3-Phospho-D-glyceroyl phosphate. ATP + 3-Phospho-D-glycerate <=> ADP + 3-Phospho-D-glyceroyl phosphate (R01512, EC 2.7.2.3). Catalysed by phosphoglycerate kinase: pgk (SAMEA4504053_0163).
3) 3-Phospho-D-glyceroyl phosphate => D-Glyceraldehyde 3-phosphate. D-Glyceraldehyde 3-phosphate + Orthophosphate + NAD+ <=> 3-Phospho-D-glyceroyl phosphate + NADH + H+ (R01061, EC 1.2.1.12). Catalysed by glyceraldehyde 3-phosphate dehydrogenase (phosphorylating): gapA (SAMEA4504053_0164).
4) D-Glyceraldehyde 3-phosphate <=> Glycerone phosphate (R01015, EC 5.3.1.1). Catalysed by triosephosphate isomerase (TIM): tpiA (SAMEA4504053_3292).
5) D-Glyceraldehyde 3-phosphate + Glycerone phosphate => D-Fructose 1,6-bisphosphate. D-Fructose 1,6-bisphosphate <=> Glycerone phosphate + D-Glyceraldehyde 3-phosphate (R01068, EC 4.1.2.13). Catalysed by fructose-bisphosphate aldolase, class I: SAMEA4504053_0775.
6) D-Fructose 1,6-bisphosphate => D-Fructose 6-phosphate. Reaction R00762. No gene is listed for this step.
7) D-Fructose 6-phosphate + D-Glyceraldehyde 3-phosphate <=> D-Erythrose 4-phosphate + D-Xylulose 5-phosphate (R01067, EC 2.2.1.1). Catalysed by transketolase: tktA (SAMEA4504053_0165).
8) D-Erythrose 4-phosphate + Glycerone phosphate => Sedoheptulose 1,7-bisphosphate. Sedoheptulose 1,7-bisphosphate <=> Glycerone phosphate + D-Erythrose 4-phosphate (R01829, EC 4.1.2.13). Catalysed by fructose-bisphosphate aldolase, class I: SAMEA4504053_0775.
9) From the product of step 7: D-Erythrose 4-phosphate + D-Fructose 6-phosphate => Sedoheptulose 7-phosphate + D-Glyceraldehyde 3-phosphate. Reaction R08575. No gene is listed for this step.
10) From the product of step 8: Sedoheptulose 1,7-bisphosphate => Sedoheptulose 7-phosphate. Reaction R01845. No gene is listed for this step.
11) Sedoheptulose 7-phosphate + D-Glyceraldehyde 3-phosphate <=> D-Ribose 5-phosphate + D-Xylulose 5-phosphate (R01641, EC 2.2.1.1). Catalysed by transketolase: tktA.
12) D-Ribose 5-phosphate <=> D-Ribulose 5-phosphate (R01056, EC 5.3.1.6). Catalysed by ribose 5-phosphate isomerase A: rpiA (SAMEA4504053_0033).
13) From the product of step 11: D-Xylulose 5-phosphate => D-Ribulose 5-phosphate. D-Ribulose 5-phosphate <=> D-Xylulose 5-phosphate (R01529, EC 5.1.3.1). Catalysed by ribulose-phosphate 3-epimerase: rpe (SAMEA4504053_0996).
14) D-Ribulose 5-phosphate => D-Ribulose 1,5-bisphosphate. Reaction R01523. No gene is listed for this step.

## Further reactions
  Oxaloacetate => (S)-Malate. (S)-Malate + NAD+ <=> Oxaloacetate + NADH + H+ (R00342, EC 1.1.1.37). Catalysed by malate dehydrogenase: mdh (SAMEA4504053_2591).
  (S)-Malate <=> Pyruvate + CO2. (S)-Malate + NADP+ <=> Pyruvate + CO2 + NADPH + H+ (R00216, EC 1.1.1.40). Catalysed by malate dehydrogenase (oxaloacetate-decarboxylating)(NADP+): maeB (SAMEA4504053_0986).
